Selenocysteinyl-tRNA(Sec) biosynthesis in Scophthalmus maximus

Class: Aminoacyl-tRNA biosynthesis. Proteins placed by automatic annotation (unreviewed entries).

Sub-pathway: selenocysteinyl-tRNA(Sec) from L-seryl-tRNA(Sec) (archaeal/eukaryal route)
Step 2 of 2: O-phospho-L-seryl-tRNA(Sec):L-selenocysteinyl-tRNA synthase (EC 2.9.1.2). Genes: SMAX5B_016641 (A0A2U9B194)
  O-phospho-L-seryl-tRNA(Sec) + selenophosphate + H2O = L-selenocysteinyl-tRNA(Sec) + 2 phosphate [RHEA:25041]
